Purine metabolism - Ictalurus punctatus (channel catfish)
KEGG pathway ipu00230
Organism: Ictalurus punctatus (channel catfish) (Eukaryotes > Animals > Fishes > Siluriformes)
Derived from the reference map by orthology, which does not show that the pathway is active here.
Class: Metabolism > Nucleotide metabolism

## De novo purine biosynthesis, PRPP + glutamine => IMP (module M00048, complete in this genome)
(1) 5-Phospho-alpha-D-ribose 1-diphosphate + L-Glutamine => 5-Phosphoribosylamine. 5-Phosphoribosylamine + Diphosphate + L-Glutamate <=> L-Glutamine + 5-Phospho-alpha-D-ribose 1-diphosphate + H2O (R01072, EC 2.4.2.14). Catalysed by amidophosphoribosyltransferase: ppat (108257763).
(2) 5-Phosphoribosylamine => 5'-Phosphoribosylglycinamide. ATP + 5-Phosphoribosylamine + Glycine <=> ADP + Orthophosphate + 5'-Phosphoribosylglycinamide (R04144, EC 6.3.4.13). Catalysed by phosphoribosylamine--glycine ligase / phosphoribosylglycinamide formyltransferase / phosphoribosylformylglycinamidine cyclo-ligase: gart (108258901).
(3) 5'-Phosphoribosylglycinamide => 5'-Phosphoribosyl-N-formylglycinamide. 10-Formyltetrahydrofolate + 5'-Phosphoribosylglycinamide <=> Tetrahydrofolate + 5'-Phosphoribosyl-N-formylglycinamide (R04325, EC 2.1.2.2). Catalysed by phosphoribosylamine--glycine ligase / phosphoribosylglycinamide formyltransferase / phosphoribosylformylglycinamidine cyclo-ligase: gart.
(4) 5'-Phosphoribosyl-N-formylglycinamide => 2-(Formamido)-N1-(5'-phosphoribosyl)acetamidine. ATP + 5'-Phosphoribosyl-N-formylglycinamide + L-Glutamine + H2O <=> ADP + Orthophosphate + 2-(Formamido)-N1-(5'-phosphoribosyl)acetamidine + L-Glutamate (R04463, EC 6.3.5.3). Catalysed by phosphoribosylformylglycinamidine synthase: pfas (108258106).
(5) 2-(Formamido)-N1-(5'-phosphoribosyl)acetamidine => Aminoimidazole ribotide. ATP + 2-(Formamido)-N1-(5'-phosphoribosyl)acetamidine <=> ADP + Orthophosphate + Aminoimidazole ribotide (R04208, EC 6.3.3.1). Catalysed by phosphoribosylamine--glycine ligase / phosphoribosylglycinamide formyltransferase / phosphoribosylformylglycinamidine cyclo-ligase: gart.
(6) Aminoimidazole ribotide => 5-Carboxyamino-1-(5-phospho-D-ribosyl)imidazole. Reaction R07404. No gene is listed for this step.
(7) 5-Carboxyamino-1-(5-phospho-D-ribosyl)imidazole <=> 1-(5-Phospho-D-ribosyl)-5-amino-4-imidazolecarboxylate. Reaction R07405. No gene is listed for this step.
- Alternative to steps 6-7: Aminoimidazole ribotide <=> 1-(5-Phospho-D-ribosyl)-5-amino-4-imidazolecarboxylate. 1-(5-Phospho-D-ribosyl)-5-amino-4-imidazolecarboxylate <=> Aminoimidazole ribotide + CO2 (R04209, EC 4.1.1.21). Catalysed by phosphoribosylaminoimidazole carboxylase / phosphoribosylaminoimidazole-succinocarboxamide synthase: paics (108257759).
(8) 1-(5-Phospho-D-ribosyl)-5-amino-4-imidazolecarboxylate <=> 1-(5'-Phosphoribosyl)-5-amino-4-(N-succinocarboxamide)-imidazole. ATP + 1-(5-Phospho-D-ribosyl)-5-amino-4-imidazolecarboxylate + L-Aspartate <=> ADP + Orthophosphate + 1-(5'-Phosphoribosyl)-5-amino-4-(N-succinocarboxamide)-imidazole (R04591, EC 6.3.2.6). Catalysed by phosphoribosylaminoimidazole carboxylase / phosphoribosylaminoimidazole-succinocarboxamide synthase: paics.
(9) 1-(5'-Phosphoribosyl)-5-amino-4-(N-succinocarboxamide)-imidazole <=> 1-(5'-Phosphoribosyl)-5-amino-4-imidazolecarboxamide. 1-(5'-Phosphoribosyl)-5-amino-4-(N-succinocarboxamide)-imidazole <=> Fumarate + 1-(5'-Phosphoribosyl)-5-amino-4-imidazolecarboxamide (R04559, EC 4.3.2.2). Catalysed by adenylosuccinate lyase: adsl (108259839).
(10) 1-(5'-Phosphoribosyl)-5-amino-4-imidazolecarboxamide => 1-(5'-Phosphoribosyl)-5-formamido-4-imidazolecarboxamide. 10-Formyltetrahydrofolate + 1-(5'-Phosphoribosyl)-5-amino-4-imidazolecarboxamide <=> Tetrahydrofolate + 1-(5'-Phosphoribosyl)-5-formamido-4-imidazolecarboxamide (R04560, EC 2.1.2.3). Catalysed by phosphoribosylaminoimidazolecarboxamide formyltransferase / IMP cyclohydrolase: atic (108258551).
(11) 1-(5'-Phosphoribosyl)-5-formamido-4-imidazolecarboxamide <=> IMP. IMP + H2O <=> 1-(5'-Phosphoribosyl)-5-formamido-4-imidazolecarboxamide (R01127, EC 3.5.4.10). Catalysed by phosphoribosylaminoimidazolecarboxamide formyltransferase / IMP cyclohydrolase: atic.

## Adenine ribonucleotide degradation, AMP => Urate (module M00958, complete in this genome)
(1) AMP => IMP. AMP + H2O <=> IMP + Ammonia (R00181, EC 3.5.4.6). Catalysed by AMP deaminase: ampd1 (108265707), ampd2b (108265746), ampd3a (108270886), ampd2a (108281078), ampd3b (124626815).
(2) IMP => Inosine. IMP + H2O <=> Inosine + Orthophosphate (R01126, EC 3.1.3.5). Catalysed by 5'-nucleotidase: nt5c1aa (100528266), nt5c1bb (108257680), nt5c2b (108258961), 108261693, nt5c2a (108263204), nt5c1ab (108269929), 108274303, nt5c2l1 (108277147); 5'-nucleotidase: nt5e (108279846).
(3) From the substrate of step 1: AMP => Adenosine. AMP + H2O <=> Adenosine + Orthophosphate (R00183, EC 3.1.3.5). Catalysed by 5'-nucleotidase: nt5c1aa, nt5c1bb, nt5c2b, 108261693, nt5c2a, nt5c1ab, 108274303, nt5c2l1; 5'-nucleotidase: nt5e.
(4) Adenosine => Inosine. Adenosine + H2O <=> Inosine + Ammonia (R01560, EC 3.5.4.4). Catalysed by purine-nucleoside/S-methyl-5'-thioadenosine phosphorylase / adenosine deaminase: lacc1 (108266591); adenosine deaminase CECR1: ada2a (108268949), ada2b (108279883).
(5) Inosine <=> Hypoxanthine. Inosine + Orthophosphate <=> Hypoxanthine + alpha-D-Ribose 1-phosphate (R01863, EC 2.4.2.1). Catalysed by purine-nucleoside phosphorylase: pnp4a (108254835), pnp6 (108264829), pnp5a (108267282), pnp4b (108272756), 108280898; purine-nucleoside/S-methyl-5'-thioadenosine phosphorylase / adenosine deaminase: lacc1.
(6) Hypoxanthine => Xanthine. Hypoxanthine + NAD+ + H2O <=> Xanthine + NADH + H+ (R01768, EC 1.17.1.4). Catalysed by xanthine dehydrogenase/oxidase: xdh (108269840). Alternatively: Hypoxanthine + Oxygen + H2O <=> Xanthine + Hydrogen peroxide (R01769, EC 1.17.3.2). Catalysed by xanthine dehydrogenase/oxidase: xdh.
(7) Xanthine => Urate. Xanthine + NAD+ + H2O <=> Urate + NADH + H+ (R02103, EC 1.17.1.4). Catalysed by xanthine dehydrogenase/oxidase: xdh. Alternatively: Xanthine + H2O + Oxygen <=> Urate + Hydrogen peroxide (R02107, EC 1.17.3.2). Catalysed by xanthine dehydrogenase/oxidase: xdh.

## Purine degradation, xanthine => urea (module M00546, complete in this genome)
(1) Xanthine => Urate. Reaction R02103 (xdh), as in step 7 of module M00958. Alternatively: Reaction R02107 (xdh), as in step 7 of module M00958.
(2) Urate => 5-Hydroxyisourate. Urate + Oxygen + H2O <=> 5-Hydroxyisourate + Hydrogen peroxide (R02106, EC 1.7.3.3). Catalysed by urate oxidase: uox (100528126).
(3) 5-Hydroxyisourate => 5-Hydroxy-2-oxo-4-ureido-2,5-dihydro-1H-imidazole-5-carboxylate. 5-Hydroxyisourate + H2O <=> 5-Hydroxy-2-oxo-4-ureido-2,5-dihydro-1H-imidazole-5-carboxylate (R06601, EC 3.5.2.17). Catalysed by 5-hydroxyisourate hydrolase: uraha (108264586), urahb (108274538).
(4) 5-Hydroxy-2-oxo-4-ureido-2,5-dihydro-1H-imidazole-5-carboxylate => (S)-Allantoin. 5-Hydroxy-2-oxo-4-ureido-2,5-dihydro-1H-imidazole-5-carboxylate <=> (S)-Allantoin + CO2 (R06604, EC 4.1.1.97). Catalysed by 2-oxo-4-hydroxy-4-carboxy-5-ureidoimidazoline decarboxylase: urad (108256704).
(5) (S)-Allantoin <=> Allantoate. (S)-Allantoin + H2O <=> Allantoate (R02425, EC 3.5.2.5). Catalysed by allantoinase: zgc:103559 (108272278).
(6) Allantoate <=> Urea. Allantoate + H2O <=> (S)-Ureidoglycolate + Urea (R02422, EC 3.5.3.4). Catalysed by allantoicase: allc (108257998).

## Adenine ribonucleotide biosynthesis, IMP => ADP,ATP (module M00049, complete in this genome)
(1) IMP => N6-(1,2-Dicarboxyethyl)-AMP. GTP + IMP + L-Aspartate <=> GDP + Orthophosphate + N6-(1,2-Dicarboxyethyl)-AMP (R01135, EC 6.3.4.4). Catalysed by adenylosuccinate synthase: adss2 (108263536), adss1 (108269458), adss2l (108279199).
(2) N6-(1,2-Dicarboxyethyl)-AMP => AMP. N6-(1,2-Dicarboxyethyl)-AMP <=> Fumarate + AMP (R01083, EC 4.3.2.2). Catalysed by adenylosuccinate lyase: adsl.
(3) AMP <=> ADP. ATP + AMP <=> 2 ADP (R00127, EC 2.7.4.3). Catalysed by adenylate kinase: ak2 (100528636), ak8 (108255384), ak5l (108255392), ak7a (108257562), ak1 (108260195), ak5 (108267592), 108269777, ak7b (108269780), ak4 (108271776); adenylate kinase: ak6 (100528582); adenylate/nucleoside-diphosphate kinase: 108257971. Alternatively: Nucleoside triphosphate + AMP <=> NDP + ADP (R00333, EC 2.7.4.10). Catalysed by nucleoside-triphosphate--adenylate kinase: ak3 (108276759).
(4) ADP <=> ATP. ATP + NDP <=> ADP + Nucleoside triphosphate (R00331, EC 2.7.4.6). Catalysed by nucleoside-diphosphate kinase: nm23 (100304503), nme7 (100528088), nme3 (100528368), nme6 (108257533), nme4 (108276282); adenylate/nucleoside-diphosphate kinase: 108257971.

## Guanine ribonucleotide biosynthesis, IMP => GDP,GTP (module M00050, complete in this genome)
(1) IMP => Xanthosine 5'-phosphate. IMP + NAD+ + H2O <=> Xanthosine 5'-phosphate + NADH + H+ (R01130, EC 1.1.1.205). Catalysed by IMP dehydrogenase: impdh1a (108264359), impdh2 (108265904).
(2) Xanthosine 5'-phosphate => GMP. ATP + Xanthosine 5'-phosphate + Ammonia <=> AMP + Diphosphate + GMP (R01230, EC 6.3.5.2). Catalysed by GMP synthase (glutamine-hydrolysing): gmps (124628121). Alternatively: ATP + Xanthosine 5'-phosphate + L-Glutamine + H2O <=> AMP + Diphosphate + GMP + L-Glutamate (R01231, EC 6.3.5.2). Catalysed by GMP synthase (glutamine-hydrolysing): gmps.
(3) GMP <=> GDP. ATP + GMP <=> ADP + GDP (R00332, EC 2.7.4.8). Catalysed by guanylate kinase: guk1b (100528365), guk1a (108267530).
(4) GDP <=> GTP. ATP + GDP <=> ADP + GTP (R00330, EC 2.7.4.6). Catalysed by nucleoside-diphosphate kinase: nm23, nme7, nme3, nme6, nme4; adenylate/nucleoside-diphosphate kinase: 108257971.

## Guanine ribonucleotide degradation, GMP => Urate (module M00959, complete in this genome)
(1) GMP => Guanosine. GMP + H2O <=> Guanosine + Orthophosphate (R01227, EC 3.1.3.5). Catalysed by 5'-nucleotidase: nt5c1aa, nt5c1bb, nt5c2b, 108261693, nt5c2a, nt5c1ab, 108274303, nt5c2l1; 5'-nucleotidase: nt5e.
(2) Guanosine <=> Guanine. Guanosine + Orthophosphate <=> Guanine + alpha-D-Ribose 1-phosphate (R02147, EC 2.4.2.1). Catalysed by purine-nucleoside phosphorylase: pnp4a, pnp6, pnp5a, pnp4b, 108280898; purine-nucleoside/S-methyl-5'-thioadenosine phosphorylase / adenosine deaminase: lacc1.
(3) Guanine => Xanthine. Guanine + H2O <=> Xanthine + Ammonia (R01676, EC 3.5.4.3). Catalysed by guanine deaminase: gda (108255774).
(4) Xanthine => Urate. Reaction R02103 (xdh), as in step 7 of module M00958. Alternatively: Reaction R02107 (xdh), as in step 7 of module M00958.

## Deoxyribonucleotide biosynthesis, ADP/GDP/CDP/UDP => dATP/dGTP/dCTP/dUTP (module M00053, complete in this genome)
(1) ADP => dADP. dADP + Thioredoxin disulfide + H2O <=> Thioredoxin + ADP (R02017, EC 1.17.4.1). Catalysed by ribonucleoside-diphosphate reductase subunit M1: rrm1 (108279224); ribonucleoside-diphosphate reductase subunit M2: 100304963, rrm2b (108256937).
(2) dADP <=> dATP. ATP + dADP <=> ADP + dATP (R01137, EC 2.7.4.6). Catalysed by nucleoside-diphosphate kinase: nm23, nme7, nme3, nme6, nme4; adenylate/nucleoside-diphosphate kinase: 108257971.
(3) New starting compound: GDP => dGDP. dGDP + Thioredoxin disulfide + H2O <=> GDP + Thioredoxin (R02019, EC 1.17.4.1). Catalysed by ribonucleoside-diphosphate reductase subunit M1: rrm1; ribonucleoside-diphosphate reductase subunit M2: 100304963, rrm2b.
(4) dGDP <=> dGTP. ATP + dGDP <=> ADP + dGTP (R01857, EC 2.7.4.6). Catalysed by nucleoside-diphosphate kinase: nm23, nme7, nme3, nme6, nme4; adenylate/nucleoside-diphosphate kinase: 108257971.
(5) New starting compound: CDP => dCDP. dCDP + Thioredoxin disulfide + H2O <=> Thioredoxin + CDP (R02024, EC 1.17.4.1). Catalysed by ribonucleoside-diphosphate reductase subunit M1: rrm1; ribonucleoside-diphosphate reductase subunit M2: 100304963, rrm2b.
(6) dCDP => dCTP. ATP + dCDP <=> ADP + dCTP (R02326, EC 2.7.4.6). Catalysed by nucleoside-diphosphate kinase: nm23, nme7, nme3, nme6, nme4; adenylate/nucleoside-diphosphate kinase: 108257971.
(7) New starting compound: UDP => dUDP. dUDP + Thioredoxin disulfide + H2O <=> Thioredoxin + UDP (R02018, EC 1.17.4.1). Catalysed by ribonucleoside-diphosphate reductase subunit M1: rrm1; ribonucleoside-diphosphate reductase subunit M2: 100304963, rrm2b.
(8) dUDP => dUTP. ATP + dUDP <=> ADP + dUTP (R02331, EC 2.7.4.6). Catalysed by nucleoside-diphosphate kinase: nm23, nme7, nme3, nme6, nme4; adenylate/nucleoside-diphosphate kinase: 108257971.

## Further reactions
- D-Ribose 5-phosphate => 5-Phospho-alpha-D-ribose 1-diphosphate. ATP + D-Ribose 5-phosphate <=> AMP + 5-Phospho-alpha-D-ribose 1-diphosphate (R01049, EC 2.7.6.1). Catalysed by ribose-phosphate pyrophosphokinase: prps2 (100528804), prps1b (108269253), prps1a (128629352).
- 1-(5'-Phosphoribosyl)-5-amino-4-imidazolecarboxamide <=> 5-Amino-4-imidazolecarboxyamide. 1-(5'-Phosphoribosyl)-5-amino-4-imidazolecarboxamide + Diphosphate <=> 5-Amino-4-imidazolecarboxyamide + 5-Phospho-alpha-D-ribose 1-diphosphate (R04378, EC 2.4.2.7). Catalysed by adenine phosphoribosyltransferase: aprt (100528219).
- Hypoxanthine => IMP. IMP + Diphosphate <=> Hypoxanthine + 5-Phospho-alpha-D-ribose 1-diphosphate (R01132, EC 2.4.2.8). Catalysed by hypoxanthine phosphoribosyltransferase: hprt1 (100528167), 108268988, hprt1l (108274759).
- Adenine <=> Deoxyadenosine. Deoxyadenosine + Orthophosphate <=> Adenine + 2-Deoxy-D-ribose 1-phosphate (R02557, EC 2.4.2.1). Catalysed by purine-nucleoside phosphorylase: pnp4a, pnp6, pnp5a, pnp4b, 108280898.
- Deoxyadenosine => dAMP. ATP + Deoxyadenosine <=> ADP + dAMP (R02089, EC 2.7.1.76). Catalysed by deoxycitidine/deoxyadenosine/deoxyguanosine kinase: zgc:110540 (108278442), dck (108279081).
- dAMP <=> dADP. ATP + dAMP <=> ADP + dADP (R01547, EC 2.7.4.3). Catalysed by adenylate kinase: ak2, ak8, ak5l, ak7a, ak1, ak5, 108269777, ak7b, ak4; adenylate kinase: ak6; adenylate/nucleoside-diphosphate kinase: 108257971.
- dAMP <=> Deoxyadenosine. dAMP + H2O <=> Deoxyadenosine + Orthophosphate (R02088, EC 3.1.3.5, 3.1.3.89). Catalysed by 5'-nucleotidase: nt5c1aa, nt5c1bb, nt5c2b, 108261693, nt5c2a, nt5c1ab, 108274303, nt5c2l1; 5'-deoxynucleotidase: hddc2 (100528767); 5'-nucleotidase: nt5e.
- Deoxyadenosine => Deoxyinosine. Deoxyadenosine + H2O <=> Deoxyinosine + Ammonia (R02556, EC 3.5.4.4). Catalysed by adenosine deaminase CECR1: ada2a, ada2b.
- Deoxyinosine <=> Hypoxanthine. Deoxyinosine + Orthophosphate <=> Hypoxanthine + 2-Deoxy-D-ribose 1-phosphate (R02748, EC 2.4.2.1). Catalysed by purine-nucleoside phosphorylase: pnp4a, pnp6, pnp5a, pnp4b, 108280898.
- Adenine => 8-Hydroxyadenine. Adenine + NAD+ + H2O <=> 8-Hydroxyadenine + NADH + H+ (R12987, EC 1.17.1.4). Catalysed by xanthine dehydrogenase/oxidase: xdh.
- 8-Hydroxyadenine => 2,8-Dihydroxyadenine. 8-Hydroxyadenine + NAD+ + H2O <=> 2,8-Dihydroxyadenine + NADH + H+ (R12988, EC 1.17.1.4). Catalysed by xanthine dehydrogenase/oxidase: xdh.
- 8-Hydroxyadenine => 2,8-Dihydroxyadenine. 8-Hydroxyadenine + H2O + Oxygen <=> 2,8-Dihydroxyadenine + Hydrogen peroxide (R12990, EC 1.17.3.2). Catalysed by xanthine dehydrogenase/oxidase: xdh.
- Adenine => 8-Hydroxyadenine. Adenine + H2O + Oxygen <=> 8-Hydroxyadenine + Hydrogen peroxide (R12989, EC 1.17.3.2). Catalysed by xanthine dehydrogenase/oxidase: xdh.
- AMP <=> Adenine. AMP + Diphosphate <=> Adenine + 5-Phospho-alpha-D-ribose 1-diphosphate (R00190, EC 2.4.2.7). Catalysed by adenine phosphoribosyltransferase: aprt.
- Adenosine <=> AMP. ATP + Adenosine <=> ADP + AMP (R00185, EC 2.7.1.20). Catalysed by adenosine kinase: adka (108263185), adkb (108273867).
- Adenosine <=> Adenine. Adenosine + Orthophosphate <=> Adenine + alpha-D-Ribose 1-phosphate (R01561, EC 2.4.2.1). Catalysed by purine-nucleoside phosphorylase: pnp4a, pnp6, pnp5a, pnp4b, 108280898; purine-nucleoside/S-methyl-5'-thioadenosine phosphorylase / adenosine deaminase: lacc1.
- Xanthine => Xanthosine 5'-phosphate. Xanthosine 5'-phosphate + Diphosphate <=> Xanthine + 5-Phospho-alpha-D-ribose 1-diphosphate (R02142, EC 2.4.2.8). Catalysed by hypoxanthine phosphoribosyltransferase: hprt1, 108268988, hprt1l.
- Xanthosine 5'-phosphate => Xanthosine. Xanthosine 5'-phosphate + H2O <=> Xanthosine + Orthophosphate (R02719, EC 3.1.3.5). Catalysed by 5'-nucleotidase: nt5c1aa, nt5c1bb, nt5c2b, 108261693, nt5c2a, nt5c1ab, 108274303, nt5c2l1; 5'-nucleotidase: nt5e.
- Xanthosine <=> Xanthine. Xanthosine + Orthophosphate <=> Xanthine + alpha-D-Ribose 1-phosphate (R02297, EC 2.4.2.1). Catalysed by purine-nucleoside phosphorylase: pnp4a, pnp6, pnp5a, pnp4b, 108280898.
- ADP => AMP. ADP + H2O <=> AMP + Orthophosphate (R00122, EC 3.6.1.5). Catalysed by apyrase: entpd3 (108268748), entpd8 (108271729), entpd1 (108274253).
- P1,P4-Bis(5'-adenosyl)tetraphosphate => ATP. P1,P4-Bis(5'-adenosyl)tetraphosphate + H2O <=> ATP + AMP (R00184, EC 3.6.1.17). Catalysed by bis(5'-nucleosidyl)-tetraphosphatase: nudt2 (108278969).
- ATP => ADP. ATP + H2O <=> ADP + Orthophosphate (R00086, EC 3.6.1.15, 3.6.1.5). Catalysed by apyrase: entpd3, entpd8, entpd1; nucleoside-triphosphatase: ntpcr (100528829).
- ATP => AMP. ATP + H2O <=> AMP + Diphosphate (R00087, EC 3.6.1.9). Catalysed by ectonucleotide pyrophosphatase/phosphodiesterase family member 1/3: enpp1 (108256475), 108274609.
- ATP => 3',5'-Cyclic AMP. ATP <=> 3',5'-Cyclic AMP + Diphosphate (R00089, EC 4.6.1.1). Catalysed by adenylate cyclase 1: adcy1a (108257925), adcy1b (108267157); adenylate cyclase 2: adcy2a (108272199), adcy2b (108272792); adenylate cyclase 3: adcy3a (108271861), 108275460; adenylate cyclase 4: 108260803; adenylate cyclase 5: adcy5 (108266230); adenylate cyclase 6: adcy6b (108276068); adenylate cyclase 7: adcy7 (108259218); adenylate cyclase 8: si:dkey-206f10.1 (108257757), adcy8 (108280230); adenylate cyclase 9: adcy9a (108259388); adenylate cyclase 10: 108275739.
- 3',5'-Cyclic AMP => AMP. 3',5'-Cyclic AMP + H2O <=> AMP (R00191, EC 3.1.4.17, 3.1.4.53). Catalysed by cAMP-specific phosphodiesterase 4: pde4a (108257440), pde4d (108265519), pde4bb (108267485), 108271088, pde4ba (108271955), 108276982; cGMP-inhibited 3',5'-cyclic phosphodiesterase B: pde3b (108271336); dual 3',5'-cyclic-AMP and -GMP phosphodiesterase 11: pde11al (108258076), pde11a (108266712); calcium/calmodulin-dependent 3',5'-cyclic nucleotide phosphodiesterase: 108254789, pde1a (108266927), pde1ca (108271107), pde1cb (108280739); cGMP-dependent 3',5'-cyclic phosphodiesterase: pde2a (108277799); high affinity cAMP-specific 3',5'-cyclic phosphodiesterase 7: pde7a (108256416); high affinity cAMP-specific and IBMX-insensitive 3',5'-cyclic phosphodiesterase 8: pde8a (108264510); cAMP and cAMP-inhibited cGMP 3',5'-cyclic phosphodiesterase 10: pde10a (108263032); cGMP-inhibited 3',5'-cyclic phosphodiesterase A: pde3a (108279929).
- GMP => IMP. IMP + Ammonia + NADP+ <=> GMP + NADPH + H+ (R01134, EC 1.7.1.7). Catalysed by GMP reductase: 100528441, gmpr (108257268), 108267954.
- Guanine => GMP. GMP + Diphosphate <=> Guanine + 5-Phospho-alpha-D-ribose 1-diphosphate (R01229, EC 2.4.2.8). Catalysed by hypoxanthine phosphoribosyltransferase: hprt1, 108268988, hprt1l.
- GDP => GMP. GDP + H2O <=> GMP + Orthophosphate (R00328, EC 3.6.1.5, 3.6.1.6). Catalysed by apyrase: entpd3, entpd8, entpd1; ectonucleoside triphosphate diphosphohydrolase 5/6: entpd5b (108257529), entpd5a (108269455), entpd6 (108270072); soluble calcium-activated nucleotidase 1: cant1b (108270889); ectonucleoside triphosphate diphosphohydrolase 4: entpd4 (108265395).
- dGTP => dGMP. dGTP + H2O <=> dGMP + Diphosphate (R01855, EC 3.6.1.-). Catalysed by XTP/dITP diphosphohydrolase: itpa (100528635).
- dGMP <=> Deoxyguanosine. dGMP + H2O <=> Deoxyguanosine + Orthophosphate (R01968, EC 3.1.3.5, 3.1.3.89). Catalysed by 5'-nucleotidase: nt5c1aa, nt5c1bb, nt5c2b, 108261693, nt5c2a, nt5c1ab, 108274303, nt5c2l1; 5'-deoxynucleotidase: hddc2; 5'-nucleotidase: nt5e.
- Deoxyguanosine <=> dGMP. ATP + Deoxyguanosine <=> ADP + dGMP (R01967, EC 2.7.1.113). Catalysed by deoxycitidine/deoxyadenosine/deoxyguanosine kinase: zgc:110540, dck; deoxyguanosine kinase: dguok (108256054).
- dGMP <=> dGDP. ATP + dGMP <=> ADP + dGDP (R02090, EC 2.7.4.8). Catalysed by guanylate kinase: guk1b, guk1a.
- N6-Succino-2-amino-2'-deoxyadenylate => dZMP. N6-Succino-2-amino-2'-deoxyadenylate <=> dZMP + Fumarate (R12851, EC 4.3.2.2). Catalysed by adenylosuccinate lyase: adsl.
- dZMP => dZDP. dZMP + ATP <=> dZDP + ADP (R12852, EC 2.7.4.8). Catalysed by guanylate kinase: guk1b, guk1a.
- dZDP => dZTP. dZDP + ATP <=> dZTP + ADP (R12853, EC 2.7.4.6). Catalysed by nucleoside-diphosphate kinase: nm23, nme7, nme3, nme6, nme4.
- Deoxyguanosine <=> Guanine. Deoxyguanosine + Orthophosphate <=> Guanine + 2-Deoxy-D-ribose 1-phosphate (R01969, EC 2.4.2.1). Catalysed by purine-nucleoside phosphorylase: pnp4a, pnp6, pnp5a, pnp4b, 108280898.
- GTP => GDP. GTP + H2O <=> GDP + Orthophosphate (R00335, EC 3.6.1.5). Catalysed by apyrase: entpd3, entpd8, entpd1.
- GTP => GMP. GTP + H2O <=> GMP + Diphosphate (R00426, EC 3.6.1.9). Catalysed by ectonucleotide pyrophosphatase/phosphodiesterase family member 1/3: enpp1, 108274609.
- Guanosine 3'-diphosphate 5'-triphosphate <=> Guanosine 3',5'-bis(diphosphate). Guanosine 3'-diphosphate 5'-triphosphate + H2O <=> Guanosine 3',5'-bis(diphosphate) + Orthophosphate (R03409, EC 3.6.1.11). Catalysed by exopolyphosphatase: prune1 (108271157).
- Guanosine 3',5'-bis(diphosphate) <=> GDP. Guanosine 3',5'-bis(diphosphate) + H2O <=> GDP + Diphosphate (R00336, EC 3.1.7.2). Catalysed by guanosine-3',5'-bis(diphosphate) 3'-pyrophosphohydrolase: hddc3 (100528653).
- GTP => 3',5'-Cyclic GMP. GTP <=> 3',5'-Cyclic GMP + Diphosphate (R00434, EC 4.6.1.1, 4.6.1.2). Catalysed by guanylate cyclase, other: 108262134, 108274535; adenylate cyclase 1: adcy1a, adcy1b; adenylate cyclase 2: adcy2a, adcy2b; adenylate cyclase 3: adcy3a, 108275460; adenylate cyclase 4: 108260803; adenylate cyclase 5: adcy5; adenylate cyclase 6: adcy6b; adenylate cyclase 7: adcy7; adenylate cyclase 8: si:dkey-206f10.1, adcy8; adenylate cyclase 9: adcy9a; adenylate cyclase 10: 108275739; guanylate cyclase soluble subunit alpha: gucy1a1 (108260481), gucy1a2 (108278235); guanylate cyclase soluble subunit beta: gucy1b2 (108259334), gucy1b1 (108260472), 108280635; heat-stable enterotoxin receptor: gucy2ca (108272812), gucy2cb (108273417); guanylate cyclase 2D/E: gucy2d (108259769); guanylate cyclase 2F: gc2 (108267421), gucy2f (108278263), 108278675; atrial natriuretic peptide receptor 1: npr1a (108273278), npr1b (108273580); atrial natriuretic peptide receptor 2: npr2 (108260050), 108271041, 108275604; guanylate cyclase 2G: gucy2g (108273537).
- 3',5'-Cyclic GMP => GMP. 3',5'-Cyclic GMP + H2O <=> GMP (R01234, EC 3.1.4.17, 3.1.4.35). Catalysed by rod cGMP-specific 3',5'-cyclic phosphodiesterase subunit alpha: pde6a (108268931); cGMP-inhibited 3',5'-cyclic phosphodiesterase B: pde3b; dual 3',5'-cyclic-AMP and -GMP phosphodiesterase 11: pde11al, pde11a; calcium/calmodulin-dependent 3',5'-cyclic nucleotide phosphodiesterase: 108254789, pde1a, pde1ca, pde1cb; rod cGMP-specific 3',5'-cyclic phosphodiesterase subunit beta: pde6b (108279216); cone cGMP-specific 3',5'-cyclic phosphodiesterase subunit alpha': pde6c (108274301); retinal rod rhodopsin-sensitive cGMP 3',5'-cyclic phosphodiesterase subunit delta: pde6d (108271517); retinal rod rhodopsin-sensitive cGMP 3',5'-cyclic phosphodiesterase subunit gamma: pde6gb (100528671), 108275843; retinal cone rhodopsin-sensitive cGMP 3',5'-cyclic phosphodiesterase subunit gamma: 108273052; high affinity cGMP-specific 3',5'-cyclic phosphodiesterase 9: pde9ab (108259736), si:dkey-219c10.4 (108266238), pde9aa (108266774), pde9ac (108277474); cGMP-specific 3',5'-cyclic phosphodiesterase: pde5ab (108268119); cGMP-dependent 3',5'-cyclic phosphodiesterase: pde2a; cAMP and cAMP-inhibited cGMP 3',5'-cyclic phosphodiesterase 10: pde10a; cGMP-inhibited 3',5'-cyclic phosphodiesterase A: pde3a.
- GTP => P1,P4-Bis(5'-guanosyl) tetraphosphate. P1,P4-Bis(5'-guanosyl) tetraphosphate + H2O <=> GTP + GMP (R01232, EC 3.6.1.17). Catalysed by bis(5'-nucleosidyl)-tetraphosphatase: nudt2.
- P1,P3-Bis(5'-adenosyl) triphosphate => ADP. P1,P3-Bis(5'-adenosyl) triphosphate + H2O <=> ADP + AMP (R00187, EC 3.6.1.29). Catalysed by bis(5'-adenosyl)-triphosphatase: fhit (108255098); ectonucleotide pyrophosphatase/phosphodiesterase family member 4: enpp4 (108270376).
- ITP => IDP. ITP + H2O <=> IDP + Orthophosphate (R00719, EC 3.6.1.5). Catalysed by apyrase: entpd3, entpd8, entpd1.
- IDP <=> ITP. ATP + IDP <=> ADP + ITP (R00722, EC 2.7.4.6). Catalysed by nucleoside-diphosphate kinase: nm23, nme7, nme3, nme6, nme4; adenylate/nucleoside-diphosphate kinase: 108257971.
- ITP => IMP. ITP + H2O <=> IMP + Diphosphate (R00720, EC 3.6.1.66). Catalysed by XTP/dITP diphosphohydrolase: itpa.
- IDP => IMP. IDP + H2O <=> IMP + Orthophosphate (R00961, EC 3.6.1.5, 3.6.1.6, 3.6.1.64). Catalysed by apyrase: entpd3, entpd8, entpd1; ectonucleoside triphosphate diphosphohydrolase 5/6: entpd5b, entpd5a, entpd6; soluble calcium-activated nucleotidase 1: cant1b; ectonucleoside triphosphate diphosphohydrolase 4: entpd4; U8 snoRNA-decapping enzyme: zgc:103759 (108276081).
- ADP-ribose => D-Ribose 5-phosphate. ADP-ribose + H2O <=> AMP + D-Ribose 5-phosphate (R01054, EC 3.6.1.13, 3.6.1.53). Catalysed by manganese-dependent ADP-ribose/CDP-alcohol diphosphatase: adprm (108274373); ADP-ribose diphosphatase / 8-oxo-dGDP phosphatase / ADP-D-ribose pyrophosphorylase: nudt5 (100528701); ADP-ribose diphosphatase: nudt9 (108276738).
- alpha-D-Ribose 1-phosphate <=> D-Ribose 5-phosphate (R01057, EC 5.4.2.2, 5.4.2.7). Catalysed by phosphoglucomutase: 108267486, pgm1 (108272142); phosphoglucomutase / phosphopentomutase: pgm2 (108260708).
- P1,P4-Bis(5'-xanthosyl) tetraphosphate => XTP. P1,P4-Bis(5'-xanthosyl) tetraphosphate + H2O <=> XTP + Xanthosine 5'-phosphate (R02805, EC 3.6.1.17). Catalysed by bis(5'-nucleosidyl)-tetraphosphatase: nudt2.
- XTP => Xanthosine 5'-phosphate. XTP + H2O <=> Xanthosine 5'-phosphate + Diphosphate (R02720, EC 3.6.1.66). Catalysed by XTP/dITP diphosphohydrolase: itpa.
- dIDP <=> dITP. ATP + dIDP <=> ADP + dITP (R03530, EC 2.7.4.6). Catalysed by nucleoside-diphosphate kinase: nm23, nme7, nme3, nme6, nme4; adenylate/nucleoside-diphosphate kinase: 108257971.
- dITP => 2'-Deoxyinosine 5'-phosphate. dITP + H2O <=> 2'-Deoxyinosine 5'-phosphate + Diphosphate (R03531, EC 3.6.1.66). Catalysed by XTP/dITP diphosphohydrolase: itpa.
- dIDP => 2'-Deoxyinosine 5'-phosphate. dIDP + H2O <=> 2'-Deoxyinosine 5'-phosphate + Orthophosphate (R10235, EC 3.6.1.64). Catalysed by U8 snoRNA-decapping enzyme: zgc:103759.
- Sulfate => Adenylyl sulfate. ATP + Sulfate <=> Diphosphate + Adenylyl sulfate (R00529, EC 2.7.7.4). Catalysed by 3'-phosphoadenosine 5'-phosphosulfate synthase: papss1 (108262956), papss2b (108273660).
- Adenylyl sulfate => 3'-Phosphoadenylyl sulfate. ATP + Adenylyl sulfate <=> ADP + 3'-Phosphoadenylyl sulfate (R00509, EC 2.7.1.25). Catalysed by 3'-phosphoadenosine 5'-phosphosulfate synthase: papss1, papss2b.

## Modules complete in this genome
- De novo purine biosynthesis, PRPP + glutamine => IMP (M00048)
- Adenine ribonucleotide biosynthesis, IMP => ADP,ATP (M00049)
- Guanine ribonucleotide biosynthesis, IMP => GDP,GTP (M00050)
- Deoxyribonucleotide biosynthesis, ADP/GDP/CDP/UDP => dATP/dGTP/dCTP/dUTP (M00053)
- PRPP biosynthesis, ribose-5P => PRPP (M00005)
- Purine degradation, xanthine => urea (M00546)
- Guanine ribonucleotide degradation, GMP => Urate (M00959)
- Adenine ribonucleotide degradation, AMP => Urate (M00958)
